A KEGG organism pathway
Organism: Lactiplantibacillus plantarum JDM1 (Prokaryotes > Bacteria > Bacilli > Lactiplantibacillus)
Projected from a reference pathway through KEGG orthologs, so not all of it need apply to this organism.

[Genes]
JDM1_2498: pyrophosphatase (putative) [K03426; EC 3.6.1.22]
mvaK1 (JDM1_1458): mevalonate kinase [K00869; EC 2.7.1.36]
kat (JDM1_2859): catalase [K03781; EC 1.11.1.6]

The pathway described above: Peroxisome - Lactiplantibacillus plantarum JDM1
KEGG pathway lpj04146
Class: Cellular Processes > Transport and catabolism

Peroxisomes are essential organelles that play a key role in redox signalling and lipid homeostasis. They contribute to many crucial metabolic processes such as fatty acid oxidation, biosynthesis of ether lipids and free radical detoxification. The biogenesis of peroxisomes starts with the early peroxins PEX3, PEX16 and PEX19 and proceeds via several steps. The import of membrane proteins into peroxisomes needs PEX19 for recognition, targeting and insertion via docking at PEX3. Matrix proteins in the cytosol are recognized by peroxisomal targeting signals (PTS) and transported to the docking complex at the peroxisomal membrane. Peroxisomes' deficiencies lead to severe and often fatal inherited peroxisomal disorders (PD). PDs are usually classified in two groups. The first group is disorders of peroxisome biogenesis which include Zellweger syndrome, and the second group is single peroxisomal enzyme deficiencies.
